One subsystem of Paraburkholderia_fungorum_MAG_06__testmultiplegenomes_RAST_fbamodel_SEED_model (TheMEMOLab/SalmonMicrobialGenomeAtlas_SMGA), a genome-scale metabolic model of Paraburkholderia fungorum: 3 reactions and 3 genes.
The model file names no subsystems; reactions are grouped by the subsystem or pathway that their identifiers have in BiGG, VMH, KEGG or MetaCyc, so a group may be only a fragment of its pathway.

- L-Alanine ⇌ D-Alanine in the cytosol_0. alanine racemase (EC 5.1.1.1), encoded by Paraburkholderia_fungorum_MAG_06__testmultiplegenomes.RAST.CDS.2040.
- 2-Oxoglutarate + D-Alanine ⇌ Pyruvate + D-Glutamate in the cytosol_0. D-Alanine:2-oxoglutarate aminotransferase (EC 2.6.1.21), encoded by Paraburkholderia_fungorum_MAG_06__testmultiplegenomes.RAST.CDS.913.
- ATP + 2 D-Alanine → ADP + Phosphate + H+ + Ala-Ala in the cytosol_0. D-AlanineD-Alanine ligase (ADP-forming) (EC 6.3.2.4), encoded by Paraburkholderia_fungorum_MAG_06__testmultiplegenomes.RAST.CDS.1282.

Genes: Paraburkholderia_fungorum_MAG_06__testmultiplegenomes.RAST.CDS.913, Paraburkholderia_fungorum_MAG_06__testmultiplegenomes.RAST.CDS.2040, Paraburkholderia_fungorum_MAG_06__testmultiplegenomes.RAST.CDS.1282

Subsystem: D-Alanine metabolism